Organism: Brassica oleracea
Source: MapMan bin assignment (PLAZA 5.0)

Genes assigned to this bin (5):
BolC2t11301H, BolC1t01144H, BolC5t29882H, BolC7t43968H, BolC8t52186H

MapMan bin: Lipid metabolism > glycerolipid biosynthesis > phosphatidylethanolamine > CDP-ethanolamine pathway > aminoalcohol phosphotransferase
Identifier: 5.2.4.1.4
Parent bin: Lipid metabolism > glycerolipid biosynthesis > phosphatidylethanolamine > CDP-ethanolamine pathway
